# TGFB3
Organism: Ovis aries

Receptors in cell-cell communication lists:
- ACVR1: listed by ConnectomeDB2025; inferred from the human pair; PMID 29376829
- ACVRL1: listed by ConnectomeDB2025; inferred from the human pair; PMID 10187774
- ENG: listed by ConnectomeDB2025; inferred from the human pair; PMID 9872992
- ITGA8: listed by ConnectomeDB2025; inferred from the human pair; PMID 12415008
- ITGAV: listed by ConnectomeDB2025; inferred from the human pair; PMID 11821050, 25383667
- ITGB1 (Integrin beta-1): listed by ConnectomeDB2025; inferred from the human pair; PMID 12415008
- ITGB6 (Integrin beta-6): listed by ConnectomeDB2025; inferred from the human pair; PMID 11821050, 25383667
- TGFBR1: listed by ConnectomeDB2025; inferred from the human pair; PMID 11850637
- TGFBR2: listed by ConnectomeDB2025; inferred from the human pair; PMID 11850637, 12729750
- TGFBR3: listed by ConnectomeDB2025; inferred from the human pair; PMID 19842711